Sulfur relay system - Halobacterium litoreum
KEGG pathway hlu04122
Organism: Halobacterium litoreum (Prokaryotes > Archaea > Methanobacteriota > Halobacterium)
Genes are placed on KEGG's reference pathway by orthology. The organism may not use every step.
Class: Genetic Information Processing > Folding, sorting and degradation

Interactions and regulation (reference wiring, genes placed by orthology):
- Key: -> activation, -| inhibition, => induced expression, =| repressed expression, --- binding, -+- dissociation, ..> indirect effect, -/- lost interaction, ... state change.
- LT972_02185 [moaD]/LT972_10535 [moaD] -> LT972_01375 [MOCS2B]

Genes:
- LT972_13970: sulfurtransferase [K01011; EC 2.8.1.1, 2.8.1.2]
- LT972_13975: sulfurtransferase [K01011; EC 2.8.1.1, 2.8.1.2]
- LT972_12250: sulfurtransferase TusA family protein [K04085; EC 2.8.1.-]
- LT972_01375: molybdopterin synthase [K03635; EC 2.8.1.12]
- moaA (LT972_04710): GTP 3',8-cyclase MoaA [K03639; EC 4.1.99.22]
- LT972_02185: MoaD/ThiS family protein [K03636]
- LT972_10535: hypothetical protein [K03636]
- moaC (LT972_05610): cyclic pyranopterin monophosphate synthase MoaC [K03637; EC 4.6.1.17]
- LT972_02330: molybdenum cofactor biosynthesis protein
- LT972_05715: tRNA sulfurtransferase [K03151; EC 2.8.1.4]
- LT972_14490: small archaeal modifier protein 2 [K03154]
